A KEGG organism pathway
Organism: Nannospalax galili (Upper Galilee mountains blind mole rat) (Eukaryotes > Animals > Mammals > Rodents)
The steps and any description are KEGG's general ones. This genome's genes are matched to them by orthology.

## Interactions and regulation (reference wiring, genes placed by orthology)
  Key: -> activation, -| inhibition, => induced expression, =| repressed expression, --- binding, -+- dissociation, ..> indirect effect, -/- lost interaction, ... state change.
  beta-D-Fructose 2,6-bisphosphate -> Pfkl group (Pfkl, Pfkp, Pfkm, 108489982 [pfkA])
  beta-D-Fructose 2,6-bisphosphate -| 103735981 [FBP]/103740947 [FBP]/103740950 [FBP]
  Hnf4a => G6pc1/G6pc3; Pck2/Pck1
  Lep -> Lepr
  Map3k7 -> Prkaa2 group (Prkaa2, Prkaa1, Prkab1, Prkab2, Prkag3, Prkag2, Prkag1) (phosphorylation)
  Prkaa2 group -| Elavl1
  Prkaa2 group -> Pfkfb1 group (Pfkfb1, Pfkfb2, Pfkfb3, Pfkfb4); Eef2k; Ppargc1a; Mlycd; the complex of Tsc1 + Tsc2 (phosphorylation)
  Prkaa2 group -| Crtc2; Gys1/Gys2; Lipe; Hmgcr; Acacb; Acaca; Mtor/Rptor/Akt1s1; Tbc1d1; Cftr (phosphorylation)
  Prkaa2 group -> Cd36 (indirect effect)
  Prkaa2 group -| Srebf1 (indirect effect)
  Crtc2 => Pck2/Pck1; Ppargc1a
  Eef2k -| Eef2
  Elavl1 -> Ccnd1; Ccna1/Ccna2
  Ppargc1a ... Ppargc1a
  Ppargc1a => Slc2a4
  Tbc1d1 -| Rab2a group (Rab2a, Rab8a, Rab10, Rab11b, Rab14)
  Rab2a group -> Slc2a4
  Srebf1 => Fasn; Acaca; Scd group (Scd, Scd5, 103743979 [SCD], 103744064 [SCD], 103744066 [SCD])
  the complex of Tsc1 + Tsc2 -| Rheb
  Rheb -> Mtor/Rptor/Akt1s1
  Mtor/Rptor/Akt1s1 -> Rps6kb2/Rps6kb1; Pparg
  Mtor/Rptor/Akt1s1 -| Ulk1
  Creb1 group (Creb1, Creb3l2, Creb3l3, Creb3, Creb3l1, Creb3l4, Creb5) --- Crtc2
  Adipoq -> Adipor1/Adipor2
  Adipor1/Adipor2 -> Calcium cation (indirect effect)
  Calcium cation -> Camkk2
  Camkk2 -> Prkaa2 group (phosphorylation)
  Adra1a -> Prkaa2 group (indirect effect)
  the complex of Strada/Stradb + Cab39l/Cab39 + Stk11 -> Prkaa2 group (phosphorylation)
  NAD+ -> Sirt1
  Foxo1/Foxo3 ... Foxo1/Foxo3
  Cidea -| Prkaa2 group
  Malonyl-CoA -| Cpt1a/Cpt1b/Cpt1c
  Igf1 -> Igf1r
  Igf1r -> Irs1 group (Irs1, Irs2, Irs4, 103733517 [IRS3])
  Irs1 group -> Pik3cd group (Pik3cd, Pik3ca, Pik3cb, Pik3r2, Pik3r3, Pik3r1)
  Pik3cd group -> Phosphatidylinositol-3,4,5-trisphosphate
  Phosphatidylinositol-3,4,5-trisphosphate -> Pdpk1
  Pdpk1 -> Akt3/Akt2/Akt1 (phosphorylation)
  Akt3/Akt2/Akt1 -| the complex of Tsc1 + Tsc2
  Ins -> Insr
  Insr -> Irs1 group

## Genes
  Hmgcr (103731354): 3-hydroxy-3-methylglutaryl-CoA reductase [K00021; EC 1.1.1.34]
  103743979: acyl-CoA desaturase 2 [K00507; EC 1.14.19.1]
  Scd (103743980): acyl-CoA desaturase 1 [K00507; EC 1.14.19.1]
  103744064: acyl-CoA desaturase 3-like [K00507; EC 1.14.19.1]
  103744066: acyl-CoA desaturase 1-like [K00507; EC 1.14.19.1]
  Scd5 (103744992): stearoyl-CoA desaturase 5 [K00507; EC 1.14.19.1]
  Fasn (103730050): fatty acid synthase [K00665; EC 2.3.1.85]
  Gys1 (103743640): glycogen synthase 1 [K00693; EC 2.4.1.11]
  Gys2 (103748807): glycogen synthase 2 [K00693; EC 2.4.1.11]
  Pfkl (103729352): phosphofructokinase, liver type [K00850; EC 2.7.1.11]
  Pfkp (103736246): phosphofructokinase, platelet [K00850; EC 2.7.1.11]
  Pfkm (103740624): phosphofructokinase, muscle [K00850; EC 2.7.1.11]
  108489982: ATP-dependent 6-phosphofructokinase, platelet type [K00850; EC 2.7.1.11]
  Pik3cd (103733121): phosphatidylinositol-4,5-bisphosphate 3-kinase catalytic subunit delta [K00922; EC 2.7.1.153]
  Pik3ca (103738596): phosphatidylinositol-4,5-bisphosphate 3-kinase catalytic subunit alpha [K00922; EC 2.7.1.153]
  Pik3cb (103742946): phosphatidylinositol-4,5-bisphosphate 3-kinase catalytic subunit beta [K00922; EC 2.7.1.153]
  G6pc1 (103735922): glucose-6-phosphatase catalytic subunit [K01084; EC 3.1.3.9]
  G6pc3 (103738281): glucose-6-phosphatase catalytic subunit 3 [K01084; EC 3.1.3.9]
  Pfkfb3 (103727299): 6-phosphofructo-2-kinase\/fructose-2,6-biphosphatase 3 [K01103; EC 2.7.1.105, 3.1.3.46]
  Mlycd (103729843): malonyl-CoA decarboxylase [K01578; EC 4.1.1.9]
  Pck2 (103739439): phosphoenolpyruvate carboxykinase 2, mitochondrial [K01596; EC 4.1.1.32]
  Pck1 (103741614): phosphoenolpyruvate carboxykinase 1 [K01596; EC 4.1.1.32]
  Acacb (103746695): acetyl-CoA carboxylase beta [K01946; EC 6.4.1.2, 6.3.4.14, 2.1.3.15]
  Pik3r2 (103726879): phosphoinositide-3-kinase regulatory subunit 2 [K02649]
  Pik3r3 (103730305): phosphoinositide-3-kinase regulatory subunit 3 [K02649]
  Pik3r1 (103738715): phosphoinositide-3-kinase regulatory subunit 1 [K02649]
  Eef2 (103737272): eukaryotic translation elongation factor 2 [K03234]
  Ppp2r1b (103733889): protein phosphatase 2 scaffold subunit Abeta [K03456]
  Ppp2r1a (103745507): protein phosphatase 2 scaffold subunit Aalpha [K03456]
  103735981: fructose-1,6-bisphosphatase 1-like [K03841; EC 3.1.3.11]
  103740947: fructose-1,6-bisphosphatase 1-like [K03841; EC 3.1.3.11]
  103740950: fructose-1,6-bisphosphatase isozyme 2-like [K03841; EC 3.1.3.11]
  Adra1a (103732394): adrenoceptor alpha 1A [K04135]
  Ppp2r2b (103724526): protein phosphatase 2 regulatory subunit Bbeta [K04354]
  Ppp2r2d (103725821): protein phosphatase 2 regulatory subunit Bdelta [K04354]
  Ppp2r2a (103732390): protein phosphatase 2 regulatory subunit Balpha [K04354]
  Ppp2r2c (103750638): protein phosphatase 2 regulatory subunit Bgamma [K04354]
  Ppp2ca (103729809): protein phosphatase 2 catalytic subunit alpha [K04382; EC 3.1.3.16]
  Ppp2cb (103743584): protein phosphatase 2 catalytic subunit beta [K04382; EC 3.1.3.16]
  Map3k7 (103739547): mitogen-activated protein kinase kinase kinase 7 [K04427; EC 2.7.11.25]
  Akt3 (103746884): AKT serine/threonine kinase 3 [K04456; EC 2.7.11.1]
  Akt2 (103750757): AKT serine/threonine kinase 2 [K04456; EC 2.7.11.1]
  Akt1 (103752536): AKT serine/threonine kinase 1 [K04456; EC 2.7.11.1]
  Ccnd1 (103751498): cyclin D1 [K04503]
  Ins (103738986): insulin [K04526]
  Insr (103743312): insulin receptor [K04527; EC 2.7.10.1]
  Rps6kb2 (103725586): ribosomal protein S6 kinase B2 [K04688; EC 2.7.11.1]
  Rps6kb1 (103741760): ribosomal protein S6 kinase B1 [K04688; EC 2.7.11.1]
  Cftr (103737361): cystic fibrosis transmembrane conductance regulator [K05031; EC 5.6.1.6]
  Lepr (103732502): leptin receptor [K05062]
  Igf1r (103749467): insulin like growth factor 1 receptor [K05087; EC 2.7.10.1]
  Lep (103744567): leptin [K05424]
  Igf1 (103733723): insulin like growth factor 1 [K05459]
  Creb1 (103744440): cAMP responsive element binding protein 1 [K05870]
  Cd36 (103730720): CD36 molecule [K06259]
  Pdpk1 (103743959): 3-phosphoinositide dependent protein kinase 1 [K06276; EC 2.7.11.1]
  Ccna1 (103731982): cyclin A1 [K06627]
  Ccna2 (103746957): cyclin A2 [K06627]
  Irs2 (103751690): insulin receptor substrate 2 [K07187]
  Lipe (103744591): lipase E, hormone sensitive type [K07188; EC 3.1.1.79]
  Slc2a4 (103752150): solute carrier family 2 member 4 [K07191]
  Srebf1 (103724841): sterol regulatory element binding transcription factor 1 [K07197]
  Prkaa2 (103734094): protein kinase AMP-activated catalytic subunit alpha 2 [K07198; EC 2.7.11.31]
  Prkaa1 (103741338): protein kinase AMP-activated catalytic subunit alpha 1 [K07198; EC 2.7.11.31]
  Prkab1 (103726789): protein kinase AMP-activated non-catalytic subunit beta 1 [K07199]
  Prkab2 (103731998): protein kinase AMP-activated non-catalytic subunit beta 2 [K07199]
  Prkag3 (103727728): protein kinase AMP-activated non-catalytic subunit gamma 3 [K07200]
  Prkag2 (103745323): protein kinase AMP-activated non-catalytic subunit gamma 2 [K07200]
  Prkag1 (103750569): protein kinase AMP-activated non-catalytic subunit gamma 1 [K07200]
  Foxo1 (103747066): forkhead box O1 [K07201]
  Ppargc1a (103737502): PPARG coactivator 1 alpha [K07202]
  Mtor (103732897): mechanistic target of rapamycin [K07203; EC 2.7.11.1]
  Rptor (103730533): regulatory associated protein of MTOR complex 1 [K07204]
  Tsc1 (103742835): tuberous sclerosis 1 [K07206]
  Tsc2 (103752451): tuberous sclerosis 2 [K07207]
  Rheb (103745322): Ras homolog enriched in brain [K07208]
  Hnf4a (103748383): hepatocyte nuclear factor 4 alpha [K07292]
  Adipoq (103750096): adiponectin, C1Q and collagen domain containing [K07296]
  Adipor1 (103731848): adiponectin receptor [K07297]
  Adipor2 (103739375): adiponectin receptor [K07297]
  Stk11 (103737337): serine/threonine kinase 11 [K07298; EC 2.7.11.1]
  Camkk2 (103739072): calcium/calmodulin dependent protein kinase kinase 2 [K07359; EC 2.7.11.17]
  Rab2a (103737746): RAB2A, member RAS oncogene family [K07877]
  Rab14 (103734491): RAB14, member RAS oncogene family [K07881]
  Rab8a (103726929): RAB8A, member RAS oncogene family [K07901]
  Rab10 (103735653): RAB10, member RAS oncogene family [K07903]
  Rab11b (103743317): RAB11B, member RAS oncogene family [K07905]
  Strada (103744754): STE20-related kinase adaptor alpha [K08271]
  Cab39l (103727173): calcium binding protein 39 like [K08272]
  Cab39 (103738202): calcium binding protein 39 [K08272]
  Eef2k (103742746): eukaryotic elongation factor 2 kinase [K08292; EC 2.7.11.20]
  Pparg (103751484): peroxisome proliferator activated receptor gamma [K08530]
  Cpt1a (103744525): carnitine palmitoyltransferase 1A [K08765; EC 2.3.1.21]
  Creb5 (103740829): cAMP responsive element binding protein 5 [K09047]
  Creb3l2 (103726130): cAMP responsive element binding protein 3 like 2 [K09048]
  Creb3l3 (103737277): cAMP responsive element binding protein 3 like 3 [K09048]
  Creb3 (103741536): cAMP responsive element binding protein 3 [K09048]
  Creb3l1 (103748795): cAMP responsive element binding protein 3 like 1 [K09048]
  Creb3l4 (103751688): cAMP responsive element binding protein 3 like 4 [K09048]
  Foxo3 (103749566): forkhead box O3 [K09408]
  Acaca (103732657): acetyl-CoA carboxylase alpha [K11262; EC 6.4.1.2, 6.3.4.14, 2.1.3.15]
  Sirt1 (103733767): sirtuin 1 [K11411; EC 2.3.1.286]
  Ppp2r3a (103740963): protein phosphatase 2 regulatory subunit B''alpha [K11583]
  Ppp2r3c (103744720): protein phosphatase 2 regulatory subunit B''gamma [K11583]
  Ppp2r3b (103750111): protein phosphatase 2 regulatory subunit B''beta [K11583]
  Ppp2r5a (103727046): protein phosphatase 2 regulatory subunit B'alpha [K11584]
  Ppp2r5c (103727634): protein phosphatase 2 regulatory subunit B'gamma [K11584]
  Ppp2r5d (103730801): protein phosphatase 2 regulatory subunit B'delta [K11584]
  Ppp2r5b (103738772): protein phosphatase 2 regulatory subunit B'beta [K11584]
  Ppp2r5e (103747958): protein phosphatase 2 regulatory subunit B'epsilon [K11584]
  Elavl1 (103726527): ELAV like RNA binding protein 1 [K13088]
  Irs1 (103727788): insulin receptor substrate 1 [K16172]
  Akt1s1 (103743684): AKT1 substrate 1 [K16184]
  Crtc2 (103751715): CREB regulated transcription coactivator 2 [K16333]
  103733517: insulin receptor substrate 3 [K17445]
  Irs4 (103750027): insulin receptor substrate 4 [K17446]
  Stradb (103738670): STE20-related kinase adaptor beta [K17532]
  Tbc1d1 (103734350): TBC1 domain family member 1 [K18341]
  Pfkfb1 (103738664): 6-phosphofructo-2-kinase\/fructose-2,6-biphosphatase 1 [K19028; EC 2.7.1.105, 3.1.3.46]
  Pfkfb2 (103725929): 6-phosphofructo-2-kinase/fructose-2,6-biphosphatase 2 [K19029; EC 2.7.1.105, 3.1.3.46]
  Pfkfb4 (103750221): 6-phosphofructo-2-kinase\/fructose-2,6-biphosphatase 4 [K19030; EC 2.7.1.105, 3.1.3.46]
  Cpt1b (103735491): carnitine palmitoyltransferase 1B [K19523; EC 2.3.1.21]
  Cpt1c (103743677): carnitine palmitoyltransferase 1C [K19524; EC 2.3.1.21]
  Ulk1 (103750609): unc-51 like autophagy activating kinase 1 [K21357; EC 2.7.11.1]
  Cidea (103735434): cell death activator CIDE-A [K25893]

This pathway is AMPK signaling pathway - Nannospalax galili (Upper Galilee mountains blind mole rat).
KEGG pathway ngi04152
Class: Environmental Information Processing > Signal transduction

AMP-activated protein kinase (AMPK) is a serine threonine kinase that is highly conserved through evolution. AMPK system acts as a sensor of cellular energy status. It is activated by increases in the cellular AMP:ATP ratio caused by metabolic stresses that either interfere with ATP production (eg, deprivation for glucose or oxygen) or that accelerate ATP consumption (eg, muscle contraction). Several upstream kinases, including liver kinase B1 (LKB1), calcium/calmodulin kinase kinase-beta (CaMKK beta), and TGF-beta-activated kinase-1 (TAK-1), can activate AMPK by phosphorylating a threonine residue on its catalytic alpha-subunit. Once activated, AMPK leads to a concomitant inhibition of energy-consuming biosynthetic pathways, such as protein, fatty acid and glycogen synthesis, and activation of ATP-producing catabolic pathways, such as fatty acid oxidation and glycolysis.
